EMBL GEMs Corynebacterium doosanense CAU 212 DSM 45436: Tyrosine, Tryptophan, and Phenylalanine Metabolism
Organism: Corynebacterium doosanense CAU 212 DSM 45436
19 reactions and 17 genes.
The model file names no subsystems; reactions are grouped by the subsystem or pathway that their identifiers have in BiGG, VMH, KEGG or MetaCyc, so a group may be only a fragment of its pathway.

- D-Erythrose 4-phosphate + H2O + Phosphoenolpyruvate -> 2-Dehydro-3-deoxy-D-arabino-heptonate 7-phosphate + Phosphate in the cytosol. 3-deoxy-D-arabino-heptulosonate 7-phosphate synthetase (EC 2.5.1.54), encoded by WP_018020853.1.
- 2-Dehydro-3-deoxy-D-arabino-heptonate 7-phosphate -> 3-Dehydroquinate + Phosphate in the cytosol. 3-dehydroquinate synthase (EC 4.2.3.4), encoded by WP_018021744.1.
- 3-Dehydroquinate -> 3-Dehydroshikimate + H2O in the cytosol. 3-dehydroquinate dehydratase, irreversible (EC 4.2.1.10), encoded by WP_038573368.1.
- 3-Dehydroshikimate + H+ + NADPH <-> NADP+ + Shikimate in the cytosol. Shikimate dehydrogenase (EC 1.1.1.282), encoded by WP_018021748.1 or WP_018022232.1.
- ATP + Shikimate -> ADP + H+ + Shikimate 5-phosphate in the cytosol. Shikimate kinase (EC 2.7.1.71), encoded by WP_081610341.1.
- Phosphoenolpyruvate + Shikimate 5-phosphate <-> 5-O-(1-Carboxyvinyl)-3-phosphoshikimate + Phosphate in the cytosol. 3-phosphoshikimate 1-carboxyvinyltransferase (EC 2.5.1.19), encoded by WP_026159243.1.
- 5-O-(1-Carboxyvinyl)-3-phosphoshikimate -> Chorismate + Phosphate in the cytosol. Chorismate synthase (EC 4.2.3.5), encoded by WP_026159325.1.
- Chorismate + L-Glutamine -> Anthranilate + L-Glutamate + H+ + Pyruvate in the cytosol. Anthranilate synthase (EC 4.1.3.27), encoded by WP_018022401.1 and WP_018022403.1.
- Anthranilate + 5-Phospho-alpha-D-ribose 1-diphosphate -> Diphosphate + N-(5-Phospho-D-ribosyl)anthranilate in the cytosol. Anthranilate phosphoribosyltransferase (EC 2.4.2.18), encoded by WP_018022401.1.
- N-(5-Phospho-D-ribosyl)anthranilate -> 1-(2-Carboxyphenylamino)-1-deoxy-D-ribulose 5-phosphate in the cytosol. Phosphoribosylanthranilate isomerase (irreversible) (EC 5.3.1.24), encoded by WP_018020923.1 or WP_018022400.1.
- 1-(2-Carboxyphenylamino)-1-deoxy-D-ribulose 5-phosphate + H+ -> C'-(3-Indolyl)-glycerol 3-phosphate + CO2 + H2O in the cytosol. Indole-3-glycerol-phosphate synthase (EC 4.1.1.48), encoded by WP_018020928.1 or WP_018022400.1.
- C'-(3-Indolyl)-glycerol 3-phosphate + L-Serine -> Glyceraldehyde 3-phosphate + H2O + L-Tryptophan in the cytosol. Tryptophan synthase (indoleglycerol phosphate) (EC 4.2.1.20), encoded by WP_018022398.1 and WP_038573449.1.
- C'-(3-Indolyl)-glycerol 3-phosphate -> Glyceraldehyde 3-phosphate + Indole in the cytosol. Tryptophan synthase (indoleglycerol phosphate) (EC 4.2.1.20), encoded by WP_018022398.1 and WP_038573449.1.
- Indole + L-Serine -> H2O + L-Tryptophan in the cytosol. Tryptophan synthase (indole) (EC 4.2.1.20), encoded by WP_018022398.1 and WP_038573449.1.
- 2-Oxoglutarate + L-Tyrosine <-> 3-(4-Hydroxyphenyl)pyruvate + L-Glutamate in the cytosol. Tyrosine transaminase (EC 2.6.1.1, 2.6.1.5, 2.6.1.57), no gene assigned.
- Chorismate -> Prephenate in the cytosol. Chorismate mutase (EC 5.4.99.5), no gene assigned.
- NAD+ + Prephenate -> 3-(4-Hydroxyphenyl)pyruvate + CO2 + NADH in the cytosol. Prephenate dehydrogenase (EC 1.3.1.12), encoded by WP_018021576.1.
- H+ + Prephenate -> CO2 + H2O + Phenylpyruvate in the cytosol. Prephenate dehydratase (EC 4.2.1.91), encoded by WP_018022025.1.
- CoA + Phenylpyruvate + Ferredoxin (oxidized form 4:2) <-> CO2 + H+ + Phenylacetyl-CoA + Ferredoxin (reduced form 4:2) in the cytosol. Indolepyruvate ferredoxin oxidoreductase (phenylpyvurate), no gene assigned.

Genes: WP_018022401.1, WP_018022403.1, WP_026159325.1, WP_018020853.1, WP_018021744.1, WP_038573368.1, WP_018020928.1, WP_018022400.1, WP_018021576.1, WP_018022025.1, WP_018020923.1, WP_026159243.1, WP_018021748.1, WP_018022232.1, WP_081610341.1, WP_018022398.1, WP_038573449.1